Citric Acid Cycle in Myroides guanonis DSM 26542
Subsystem of EMBL GEMs Myroides guanonis DSM 26542, a genome-scale metabolic model of Myroides guanonis DSM 26542. It holds 12 reactions and 13 genes.
The model file names no subsystems; reactions are grouped by the subsystem or pathway that their identifiers have in BiGG, VMH, KEGG or MetaCyc, so a group may be only a fragment of its pathway.

1. Oxoglutarate dehydrogenase (dihydrolipoamide S-succinyltransferase), EC 2.3.1.61
   CoA + S Succinyldihydrolipoamide → Succinyl-CoA + Dihydrolipoamide  (cytosol)
   Genes: WP_090678573.1

2. Succinyl-CoA synthetase (ADP-forming), EC 6.2.1.5
   ATP + CoA + Succinate ⇌ ADP + Phosphate + Succinyl-CoA  (cytosol)
   Genes: WP_090678859.1 and WP_090680855.1

3. Fumarase, EC 4.2.1.2
   Fumarate + H2O ⇌ L-Malate  (cytosol)
   Genes: WP_090679594.1 or WP_090680071.1

4. Malate dehydrogenase, EC 1.1.1.37
   L-Malate + NAD+ ⇌ H+ + NADH + Oxaloacetate  (cytosol)
   Genes: WP_090678706.1

5. Citrate synthase, EC 2.3.3.3
   Acetyl-CoA + H2O + Oxaloacetate → Citrate + CoA + H+  (cytosol)
   Genes: WP_090677790.1

6. Aconitase, EC 4.2.1.3
   Citrate ⇌ Isocitrate  (cytosol)
   Genes: WP_090678110.1 or WP_090679938.1

7. Aconitase (half-reaction B, Isocitrate hydro-lyase), EC 4.2.1.3
   Cis-Aconitate + H2O ⇌ Isocitrate  (cytosol)
   Genes: WP_090679938.1

8. Isocitrate dehydrogenase (NADP), EC 1.1.1.42
   Isocitrate + NADP+ ⇌ 2-Oxoglutarate + CO2 + NADPH  (cytosol)
   Genes: WP_090678151.1

9. 2-Oxogluterate dehydrogenase, EC 2.3.1.61
   2-Oxoglutarate + CoA + NAD+ → CO2 + NADH + Succinyl-CoA  (cytosol)
   Genes: WP_090678572.1 and WP_090678573.1 and WP_090678812.1

10. Aconitase (half-reaction A, Citrate hydro-lyase), EC 4.2.1.3
   Citrate ⇌ Cis-Aconitate + H2O  (cytosol)
   Genes: WP_090679938.1

11. Malate dehydrogenase (ubiquinone 8 as acceptor)
   L-Malate + Ubiquinone-8 → Oxaloacetate + Ubiquinol-8  (cytosol)
   Genes: WP_090678938.1

12. Malate dehydrogenase (menaquinone 8 as acceptor)
   L-Malate + Menaquinone 8 → Menaquinol 8 + Oxaloacetate  (cytosol)
   Genes: WP_090678938.1